One subsystem of AGORA2 Helicobacter canadensis MIT 98 5491, a genome-scale metabolic model of Helicobacter canadensis MIT 98 5491, version 2.01: 19 reactions and 12 genes.
Reactions are grouped by the subsystem they have in other AGORA2 strains.

reaction | equation | compartment | EC | gene rule | PMID
S-adenosylmethione:2-demthylmenaquinone methyltransferase (menaquinone 8) | 2-Demethylmenaquinone 8 + S-Adenosyl-L-methionine ⇌ S-Adenosyl-L-homocysteine + H+ + Menaquinone 8 | cytoplasm | - | 537970.9.1263.peg | -
2-heptaprenyl-1,4-naphthoquinone methyltransferase (EC 2.1.1.163) | S-Adenosyl-L-methionine + Demethylphylloquinone ⇌ S-Adenosyl-L-homocysteine + H+ + phylloquinone | cytoplasm | 2.1.1.- | 537970.15.peg.1263 or 537970.15.peg.1263 | -
Chorismate dehydratase | chorismate → 3-[(1-Carboxyvinyl)oxy]benzoate + H2O | cytoplasm | - | 537970.9.109.peg | -
Aminodeoxyfutalosine synthase | 3-[(1-Carboxyvinyl)oxy]benzoate + S-Adenosyl-L-methionine + H2O → 6-Amino-6-deoxyfutalosine + Bicarbonate + L-methionine | cytoplasm | - | 537970.9.1145.peg | -
Aminodeoxyfutalosine deaminase | 6-Amino-6-deoxyfutalosine + H2O → Futalosinate + Ammonium | cytoplasm | - | 537970.9.305.peg | -
Futalosine hydrolase | Futalosinate + H2O → Dehypoxanthine futalosinate + Hypoxanthine | cytoplasm | - | 537970.9.305.peg | -
Dehypoxanthine futalosine:S-adenosyl-L-methionine oxidoreductase (cyclizing) | S-Adenosyl-L-methionine + Dehypoxanthine futalosinate → Cyclic dehypoxanthine futalosine + 5-Deoxyadenosine + H+ + L-methionine | cytoplasm | - | 537970.9.194.peg | -
1,4-dihydroxy-6-naphthoate synthase (predicted reaction) | Cyclic dehypoxanthine futalosine → 1,4-dihydroxy-6-naphthoate + D-Glyceraldehyde | cytoplasm | - | 537970.9.400.peg | -
1,4-dihydroxy-6-naphthoate octaprenyltransferase (predicted reaction) | 1,4-dihydroxy-6-naphthoate + H+ + all-trans-Octaprenyl diphosphate → 2-Demethylmenaquinol 8 + CO2 + Diphosphate | cytoplasm | - | 537970.9.988.peg or 537970.9.1538.peg | -
Aminodeoxyfutalosine nucleosidase | 6-Amino-6-deoxyfutalosine + H2O → Adenine + Dehypoxanthine futalosinate + H+ | cytoplasm | - | 537970.9.305.peg | -
Chorismate pyruvate lyase | chorismate → 4-hydroxybenzoate + Pyruvate | cytoplasm | 4.1.3.40 | - | -
Hydroxybenzoate octaprenyltransferase | 4-hydroxybenzoate + all-trans-Octaprenyl diphosphate → 3-Octaprenyl-4-hydroxybenzoate + Diphosphate | cytoplasm | 2.5.1.39 | 537970.15.peg.1538 | -
Octaprenyl-hydroxybenzoate decarboxylase | 3-Octaprenyl-4-hydroxybenzoate + H+ → 2-Octaprenylphenol + CO2 | cytoplasm | 4.1.1.- | 537970.15.peg.1226 or 537970.15.peg.1225 | -
2-Octaprenylphenol hydroxylase (anaerobic) | 2-Octaprenylphenol + 2 ATP + 3 H2O + NAD+ → 2-Octaprenyl-6-hydroxyphenol + 2 ADP + 3 H+ + NADH + 2 phosphate | cytoplasm | - | - | -
2-octaprenyl-6-hydroxyphenol methylase | 2-Octaprenyl-6-hydroxyphenol + S-Adenosyl-L-methionine → 2-Octaprenyl-6-methoxyphenol + S-Adenosyl-L-homocysteine + H+ | cytoplasm | 2.1.1.222, 2.1.1.64 | - | -
2-octaprenyl-6-methoxyphenol hydroxylase (anaerobic) | 2-Octaprenyl-6-methoxyphenol + 2 ATP + 3 H2O + NAD+ → 2-Octaprenyl-6-methoxy-1,4-benzoquinol + 2 ADP + 3 H+ + NADH + 2 phosphate | cytoplasm | 1.14.13.- | - | -
2-Octaprenyl-6-methoxy-benzoquinol methylase | 2-Octaprenyl-6-methoxy-1,4-benzoquinol + S-Adenosyl-L-methionine → 2-Octaprenyl-3-methyl-6-methoxy- 1,4-benzoquinol + S-Adenosyl-L-homocysteine + H+ | cytoplasm | 2.1.1.201 | - | -
2-Octaprenyl-3-methyl-6-methoxy-1,4-benzoquinol hydroxylase (anaerobic) | 2-Octaprenyl-3-methyl-6-methoxy- 1,4-benzoquinol + 2 ATP + 3 H2O + NAD+ → 2-Octaprenyl-3-methyl-5-hydroxy-6-methoxy-1,4-benzoquinol + 2 ADP + 3 H+ + NADH + 2 phosphate | cytoplasm | 1.14.13.- | - | -
3-Dimethylubiquinonol 3-methyltransferase | 2-Octaprenyl-3-methyl-5-hydroxy-6-methoxy-1,4-benzoquinol + S-Adenosyl-L-methionine → S-Adenosyl-L-homocysteine + H+ + Ubiquinol-8 | cytoplasm | 2.1.1.64 | - | -

Subsystem: Ubiquinone and other terpenoid-quinone biosynthesis